Organism: Uncinocarpus reesii 1704. Proteins placed by automatic annotation (unreviewed entries).

Sub-pathway: 5-amino-1-(5-phospho-D-ribosyl)imidazole from N(2)-formyl-N(1)-(5-phospho-D-ribosyl)glycinamide
Step 2 of 2: phosphoribosylformylglycinamidine cyclo-ligase (EC 6.3.3.1); phosphoribosylamine--glycine ligase (EC 6.3.4.13). Genes: UREG_03041 (C4JNP3)
  2-formamido-N(1)-(5-O-phospho-beta-D-ribosyl)acetamidine + ATP = 5-amino-1-(5-phospho-beta-D-ribosyl)imidazole + ADP + phosphate + H(+) [RHEA:23032]
  5-phospho-beta-D-ribosylamine + glycine + ATP = N(1)-(5-phospho-beta-D-ribosyl)glycinamide + ADP + phosphate + H(+) [RHEA:17453]

Sub-pathway: 5-amino-1-(5-phospho-D-ribosyl)imidazole-4-carboxylate from 5-amino-1-(5-phospho-D-ribosyl)imidazole (carboxylase route)
Step 1 of 1: phosphoribosylaminoimidazole carboxylase (EC 4.1.1.21). Genes: UREG_00756 (C4JDJ6)
  5-amino-1-(5-phospho-D-ribosyl)imidazole-4-carboxylate + H(+) = 5-amino-1-(5-phospho-beta-D-ribosyl)imidazole + CO2 [RHEA:10792]

Sub-pathway: IMP from 5-formamido-1-(5-phospho-D-ribosyl)imidazole-4-carboxamide
Step 1 of 1: IMP cyclohydrolase (EC 3.5.4.10); phosphoribosylaminoimidazolecarboxamide formyltransferase (EC 2.1.2.3). Genes: UREG_04751 (C4JUE8)
  IMP + H2O = 5-formamido-1-(5-phospho-D-ribosyl)imidazole-4-carboxamide [RHEA:18445]
  (6R)-10-formyltetrahydrofolate + 5-amino-1-(5-phospho-beta-D-ribosyl)imidazole-4-carboxamide = 5-formamido-1-(5-phospho-D-ribosyl)imidazole-4-carboxamide + (6S)-5,6,7,8-tetrahydrofolate [RHEA:22192]

Sub-pathway: N(1)-(5-phospho-D-ribosyl)glycinamide from 5-phospho-alpha-D-ribose 1-diphosphate
Step 1 of 2: amidophosphoribosyltransferase (EC 2.4.2.14). Genes: UREG_03571 (C4JR89)
  5-phospho-beta-D-ribosylamine + L-glutamate + diphosphate = 5-phospho-alpha-D-ribose 1-diphosphate + L-glutamine + H2O [RHEA:14905]

Not placed at a step:
Other members. Genes: UREG_00459 (C4JE35), UREG_03948 (C4JM90)

Pathway: IMP biosynthesis via de novo pathway (purine metabolism) in Uncinocarpus reesii 1704.
